Organism: Triplophysa tibetana. Proteins placed by automatic annotation (unreviewed entries).

Sub-pathway: D-fructose 6-phosphate from N-acetylneuraminate
Step 4 of 5: N-acetylglucosamine-6-phosphate deacetylase (EC 3.5.1.25). Genes: E1301_Tti018361 (A0A5A9NAM4)
  N-acetyl-D-glucosamine 6-phosphate + H2O = D-glucosamine 6-phosphate + acetate [RHEA:22936]

Pathway: N-acetylneuraminate degradation (amino-sugar metabolism) in Triplophysa tibetana.
